MapMan bin: Cellular respiration > oxidative phosphorylation > NADH dehydrogenase complex > non-core modules > beta subcomplex > component NDUFB2
Species: Carpinus fangiana
Database: MapMan bin assignment (PLAZA 5.0)
Identifier: 2.4.1.4.2.2
Parent bin: Cellular respiration > oxidative phosphorylation > NADH dehydrogenase complex > non-core modules > beta subcomplex

Genes assigned to this bin (1):
- Cfa014051
